Fatty acid biosynthesis in Cerasibacillus quisquiliarum

Class: Lipid metabolism. Proteins placed by automatic annotation (unreviewed entries).

Member: beta-ketoacyl-[acyl-carrier-protein] synthase III (EC 2.3.1.180); branched-chain beta-ketoacyl-[acyl-carrier-protein] synthase (EC 2.3.1.300). Genes: fabHA (CQU01_09220, A0A511UVT3)
  malonyl-[ACP] + acetyl-CoA + H(+) = 3-oxobutanoyl-[ACP] + CO2 + CoA [RHEA:12080]
  2-methylpropanoyl-CoA + malonyl-[ACP] + H(+) = 4-methyl-3-oxopentanoyl-[ACP] + CO2 + CoA [RHEA:42268]
  butanoyl-CoA + malonyl-[ACP] + H(+) = 3-oxohexanoyl-[ACP] + CO2 + CoA [RHEA:42248]
  3-methylbutanoyl-CoA + malonyl-[ACP] + H(+) = 5-methyl-3-oxohexanoyl-[ACP] + CO2 + CoA [RHEA:42272]
  hexanoyl-CoA + malonyl-[ACP] + H(+) = 3-oxooctanoyl-[ACP] + CO2 + CoA [RHEA:42256]
  propanoyl-CoA + malonyl-[ACP] + H(+) = 3-oxopentanoyl-[ACP] + CO2 + CoA [RHEA:42244]
  (2S)-2-methylbutanoyl-CoA + malonyl-[ACP] + H(+) = (4S)-4-methyl-3-oxohexanoyl-[ACP] + CO2 + CoA [RHEA:42276]
  heptanoyl-CoA + malonyl-[ACP] + H(+) = 3-oxononanoyl-[ACP] + CO2 + CoA [RHEA:42260]
  pentanoyl-CoA + malonyl-[ACP] + H(+) = 3-oxoheptanoyl-[ACP] + CO2 + CoA [RHEA:42252]
Member: 3-oxoacyl-[acyl-carrier-protein] reductase (EC 1.1.1.100). Genes: fabG (CQU01_06330, A0A511UUW0)
  a (3R)-hydroxyacyl-[ACP] + NADP(+) = a 3-oxoacyl-[ACP] + NADPH + H(+) [RHEA:17397]
Member: beta-ketoacyl-[acyl-carrier-protein] synthase I (EC 2.3.1.41); beta-ketoacyl-[acyl-carrier-protein] synthase II (EC 2.3.1.179). Genes: CQU01_09210 (A0A511UYY2)
  a fatty acyl-[ACP] + malonyl-[ACP] + H(+) = a 3-oxoacyl-[ACP] + holo-[ACP] + CO2 [RHEA:22836]
  (9Z)-hexadecenoyl-[ACP] + malonyl-[ACP] + H(+) = 3-oxo-(11Z)-octadecenoyl-[ACP] + holo-[ACP] + CO2 [RHEA:55040]
Other members. Genes: acpA (CQU01_06340, A0A511UUW9), accB_2 (CQU01_13740, A0A511UWX9)
